Pathway: Nucleocytoplasmic transport - Glycine soja (wild soybean)
KEGG pathway gsj03013
Organism: Glycine soja (wild soybean) (Eukaryotes > Plants > Eudicots > Pea family)
The steps and any description are KEGG's general ones. This genome's genes are matched to them by orthology.
Class: Genetic Information Processing > Translation

The exchange of molecules between the nucleus and cytoplasm is mediated through nuclear pore complexes (NPCs) embedded in the nuclear envelope. The NPC is composed of highly conserved, distinct structural modules: the inner pore ring, the cytoplasmic and nuclear rings as well as the cytoplasmic filaments and the nuclear basket. Nuclear transport receptors (e.g. importins and exportins) mediate translocation of cargos through the NPC. Cargo proteins harbouring a nuclear export signal (NES) bind to exportins and Ran-GTP to form an export complex in the nucleoplasm. Nuclear export of bulk mRNA is provided by the non-karyopherin transport proteins TAP-p15 in a Ran-GTP-independent manner. Several EJC factors are known to function in mRNA export.

Genes
- 114406579: aladin-like isoform X1 [K14320]
- 114398373: aladin-like [K14320]
- 114380480: zinc finger CCCH domain-containing protein 16-like isoform X1 [K14321]
- 114377675: zinc finger CCCH domain-containing protein 16-like isoform X1 [K14321]
- 114381828: protein GLE1 isoform X1 [K18723]
- 114397682: DEAD-box ATP-dependent RNA helicase 38-like [K18655; EC 5.6.2.7]
- 114400165: DEAD-box ATP-dependent RNA helicase 38-like isoform X1 [K18655; EC 5.6.2.7]
- 114422204: protein RAE1-like [K14298]
- 114412583: protein RAE1-like [K14298]
- 114387960: protein RAE1-like [K14298]
- 114387984: protein RAE1 [K14298]
- 114377365: nuclear pore complex protein NUP98A-like [K14297]
- 114378229: nuclear pore complex protein NUP98A-like [K14297]
- 114384269: nuclear pore complex protein NUP96 [K14297]
- 114416850: nuclear pore complex protein NUP214-like [K14317]
- 114394444: nuclear pore complex protein NUP214-like [K14317]
- 114382518: nuclear pore complex protein NUP88-like [K14318]
- 114403211: RAN GTPase-activating protein 2-like [K14319]
- 114372228: RAN GTPase-activating protein 1-like [K14319]
- 114390105: RAN GTPase-activating protein 1-like [K14319]
- 114371888: RAN GTPase-activating protein 2-like [K14319]
- 114412397: SUMO-conjugating enzyme SCE1-like [K10577]
- 114421937: SUMO-conjugating enzyme SCE1 [K10577]
- 114376926: SUMO-conjugating enzyme SCE1-like [K10577]
- 114391884: SUMO-conjugating enzyme SCE1-like [K10577]
- 114381915: nuclear pore complex protein NUP160-like isoform X1 [K14303]
- 114392629: nuclear pore complex protein NUP85 [K14304]
- 114423443: protein transport protein SEC13 homolog B-like [K14004]
- 114423458: protein transport protein SEC13 homolog B-like [K14004]
- 114396733: protein transport protein SEC13 homolog B [K14004]
- 114396635: protein transport protein SEC13 homolog B-like [K14004]
- 114418197: nuclear pore complex protein NUP107 [K14301]
- 114403537: nuclear pore complex protein NUP133-like [K14300]
- 114384200: nuclear pore complex protein NUP133-like [K14300]
- 114425356: protein SEH1-like [K14299]
- 114374077: protein SEH1-like [K14299]
- 114392144: nuclear pore complex protein NUP43 [K14305]
- 114394688: nuclear pore complex protein NUP43-like [K14305]
- 114412929: nuclear pore complex protein NUP62-like [K14306]
- 114375873: nuclear pore complex protein NUP62-like [K14306]
- 114421282: nuclear pore complex protein NUP58-like [K14307]
- 114377148: nuclear pore complex protein NUP58-like [K14307]
- 114381314: nuclear pore complex protein NUP54-like [K14308]
- 114394870: nuclear pore complex protein NUP54 [K14308]
- 114416744: nuclear pore complex protein NUP205 [K14310]
- 114379619: nucleoporin NUP188 homolog [K14311]
- 114413665: nuclear pore complex protein NUP155-like [K14312]
- 114421220: nuclear pore complex protein NUP155-like [K14312]
- 114388087: nuclear pore complex protein NUP93A-like [K14309]
- 114376191: nuclear pore complex protein NUP93A-like [K14309]
- 114377253: nuclear pore complex protein NUP35-like [K14313]
- 114385761: nuclear pore complex protein NUP35-like [K14313]
- 114377243: uncharacterized protein LOC114377243 isoform X1 [K14315]
- 114385733: uncharacterized protein LOC114385733 [K14315]
- 114411646: nuclear pore complex protein GP210 [K14314]
- 114400845: uncharacterized protein LOC114400845 [K20724]
- 114382736: uncharacterized protein LOC114382736 isoform X1 [K20724]
- 114422051: nuclear-pore anchor-like isoform X1 [K09291]
- 114387666: nuclear-pore anchor-like [K09291]
- 114424355: uncharacterized protein LOC114424355 isoform X1 [K14295]
- 114373936: uncharacterized protein LOC114373936 [K14295]
- 114394674: importin subunit alpha-4-like [K15042]
- 114394676: importin subunit alpha-4-like [K15042]
- 114387959: importin subunit alpha-2 [K15042]
- 114370905: importin subunit alpha-2-like [K15042]
- 114393867: importin subunit alpha-2-like [K15042]
- 114419993: importin subunit alpha-2-like [K15042]
- 114398895: importin subunit alpha-4-like [K15042]
- 114400211: importin subunit alpha-2-like [K15042]
- 114407558: importin subunit alpha-2-like [K15042]
- 114405329: importin subunit alpha-4-like [K15042]
- 114403121: importin subunit alpha-2-like [K15042]
- 114398281: importin subunit alpha-4-like isoform X1 [K15042]
- 114396989: importin subunit alpha-1a-like [K15042]
- 114367661: importin subunit alpha-2-like [K15042]
- 114382729: importin subunit alpha-9 [K15042]
- 114415572: importin subunit beta-1-like [K14293]
- 114421094: importin subunit beta-1-like [K14293]
- 114410276: importin subunit beta-1-like [K14293]
- 114413478: importin subunit beta-1-like [K14293]
- 114401529: transportin-1-like [K18752]
- 114370346: transportin-1-like [K18752]
- 114392345: transportin MOS14-like [K15436]
- 114398109: transportin MOS14-like isoform X1 [K15436]
- 114411909: transportin MOS14-like [K15436]
- 114390203: transportin MOS14-like [K15436]
- 114387862: importin-4-like [K20221]
- 114422258: importin-4-like [K20221]
- 114382313: uncharacterized protein LOC114382313 [K20222]
- 114412922: importin-5-like [K20222]
- 114421703: importin-5-like [K20222]
- 114399345: importin-5-like [K20222]
- 114389435: importin-5-like [K20222]
- 114395406: importin beta-like SAD2 [K20223]
- 114422826: importin beta-like SAD2 [K20223]
- 114370512: importin beta-like SAD2 [K20223]
- 114414385: importin-9-like [K20224]
- 114388315: importin-9-like [K20224]
- 114395823: importin-11-like isoform X1 [K25201]
- 114419091: importin-11-like isoform X1 [K25201]
- 114416208: snurportin-1 [K13151]
- 114409942: snurportin-1-like isoform X1 [K13151]
- 114376017: protein EXPORTIN 1A-like [K14290]
- 114425833: protein EXPORTIN 1A-like [K14290]
- 114375522: protein EXPORTIN 1A-like [K14290]
- 114379282: protein EXPORTIN 1A isoform X1 [K14290]
- 114418302: exportin-2-like [K18423]
- 114389367: exportin-2 [K18423]
- 114400204: exportin-T-like [K14288]
- 114407871: exportin-T-like isoform X1 [K14288]
- 114407740: exportin-4-like [K25203]
- 114399442: exportin-4-like [K25203]
- 114400309: protein HASTY 1-like [K14289]
- 114407663: protein HASTY 1-like [K14289]
- 114370133: exportin-7-A-like isoform X1 [K18460]
- 114414414: exportin-7-B-like isoform X1 [K18460]
- 114408388: exportin-7-B-like isoform X1 [K18460]
- 114411709: GTP-binding nuclear protein Ran-1-like [K07936]
- 114415003: GTP-binding nuclear protein Ran-3-like [K07936]
- 114415004: GTP-binding nuclear protein Ran-3 [K07936]
- 114415005: GTP-binding nuclear protein Ran-3-like [K07936]
- 114408988: GTP-binding nuclear protein Ran-3-like [K07936]
- 114408989: GTP-binding nuclear protein Ran-3-like [K07936]
- 114408990: GTP-binding nuclear protein Ran-3-like [K07936]
- 114412548: elongation factor 1-alpha-like [K03231]
- 114400678: elongation factor 1-alpha [K03231]
- 114412347: elongation factor 1-alpha-like [K03231]
- 114393354: elongation factor 1-alpha [K03231]
- 114370013: elongation factor 1-alpha-like isoform X1 [K03231]
- 114390599: elongation factor 1-alpha-like [K03231]
- 114414806: uncharacterized protein LOC114414806 [K14291]
- 114408806: uncharacterized protein LOC114408806 [K14291]
- 114383324: uncharacterized protein LOC114383324 [K14291]
- 114400354: nuclear cap-binding protein subunit 1-like [K12882]
- 114390309: nuclear cap-binding protein subunit 1-like [K12882]
- 114379214: nuclear cap-binding protein subunit 2-like [K12883]
- 114374773: nuclear cap-binding protein subunit 2-like [K12883]
- 114396760: 60S ribosomal export protein NMD3-like [K07562]
- 114382314: 60S ribosomal export protein NMD3-like [K07562]
- 114425643: RNA-binding protein Y14-like [K12876]
- 114377433: RNA-binding protein Y14-like [K12876]
- 114373282: RNA-binding protein Y14-like [K12876]
- 114418780: protein mago nashi homolog [K12877]
- 114406496: protein mago nashi homolog [K12877]
- 114386553: protein mago nashi homolog 2-like [K12877]
- 114388065: eukaryotic initiation factor 4A-3 [K13025; EC 5.6.2.7]
- 114367890: eukaryotic initiation factor 4A-3-like [K13025; EC 5.6.2.7]
- 114397730: apoptotic chromatin condensation inducer in the nucleus-like [K12875]
- 114382681: apoptotic chromatin condensation inducer in the nucleus-like isoform X1 [K12875]
- 114405823: histone deacetylase complex subunit SAP18 [K14324]
- 114402160: histone deacetylase complex subunit SAP18-like [K14324]
- 114422117: serine/arginine-rich splicing factor SR45-like [K14325]
- 114388512: serine/arginine-rich splicing factor SR45 [K14325]
- 114422229: pinin-like [K13114]
- 114388318: pinin-like [K13114]
- 114395541: THO complex subunit 4D-like [K12881]
- 114382087: THO complex subunit 4D-like [K12881]
- 114377648: THO complex subunit 4A-like [K12881]
- 114380373: THO complex subunit 4A-like [K12881]
- 114385300: THO complex subunit 4B-like isoform X1 [K12881]
- 114368491: THO complex subunit 4A-like [K12881]
- 114376061: THO complex subunit 4A-like [K12881]
- 114386340: regulator of nonsense transcripts UPF2-like [K14327]
- 114367817: regulator of nonsense transcripts UPF2-like [K14327]
- 114410497: regulator of nonsense transcripts UPF3-like isoform X1 [K14328]
- 114417479: regulator of nonsense transcripts UPF3-like isoform X1 [K14328]
- 114379752: regulator of nonsense transcripts UPF3-like [K14328]
- 114390471: regulator of nonsense transcripts UPF3-like [K14328]
- 114418110: DEAD-box ATP-dependent RNA helicase 56-like [K12812; EC 5.6.2.7]
- 114414990: DEAD-box ATP-dependent RNA helicase 56 [K12812; EC 5.6.2.7]
- 114422449: DEAD-box ATP-dependent RNA helicase 56-like [K12812; EC 5.6.2.7]
- 114408972: DEAD-box ATP-dependent RNA helicase 56-like [K12812; EC 5.6.2.7]
- 114374905: serine/arginine repetitive matrix protein 1-like [K13171]
- 114380527: serine/arginine repetitive matrix protein 1-like [K13171]
- 114422947: partner of Y14 and mago-like [K14294]
- 114413040: partner of Y14 and mago-like [K14294]
- 114409476: THO complex subunit 1 [K12878]
- 114421238: THO complex subunit 2-like isoform X1 [K12879]
- 114413686: THO complex subunit 2-like isoform X1 [K12879]
- 114414724: THO complex subunit 5A-like isoform X1 [K13174]
- 114408707: THO complex subunit 5A-like isoform X1 [K13174]
- 114393934: THO complex subunit 5B-like [K13174]
- 114385315: THO complex subunit 5B-like isoform X1 [K13174]
- 114373550: THO complex subunit 7A-like [K13176]
- 114388695: THO complex subunit 7A-like [K13176]
- 114423590: THO complex subunit 3 [K12880]
- 114396798: THO complex subunit 3-like [K12880]

Related pathways
- mRNA surveillance pathway
